Organism: Xenopus tropicalis

Ligands in cell-cell communication lists:
- adgrg1: listed by ConnectomeDB2025; inferred from the human pair; PMID 16757564

Receptor: tgm2